Alpha-ribazole biosynthesis in Marinifilum flexuosum

Class: Nucleoside biosynthesis. Proteins placed by automatic annotation (unreviewed entries).

Sub-pathway: alpha-ribazole from 5,6-dimethylbenzimidazole
Step 1 of 2: nicotinate-nucleotide--dimethylbenzimidazole phosphoribosyltransferase (EC 2.4.2.21). Genes: cobT (BXY64_3507, A0A419WT80), cobT (BXY64_3506, A0A419WTA7)
  5,6-dimethylbenzimidazole + nicotinate beta-D-ribonucleotide = alpha-ribazole 5'-phosphate + nicotinate + H(+) [RHEA:11196]
